Fatty acid beta-oxidation in Tilletia indica

Class: Lipid metabolism. Proteins placed by automatic annotation (unreviewed entries).

Other members. Genes: A4X13_0g6670 (A0A177TB24), A4X13_0g677 (A0A177TU55)
